L-threonine biosynthesis in Microbulbifer thermotolerans

Class: Amino-acid biosynthesis. Proteins placed by automatic annotation (unreviewed entries).

Sub-pathway: L-threonine from L-aspartate
Step 1 of 5: aspartate kinase (EC 2.7.2.4). Genes: A3224_09995 (A0A143HMF8)
  L-aspartate + ATP = 4-phospho-L-aspartate + ADP [RHEA:23776]
Step 2 of 5: aspartate-semialdehyde dehydrogenase (EC 1.2.1.11). Genes: asd (A3224_05675, A0A143HKW6)
  L-aspartate 4-semialdehyde + phosphate + NADP(+) = 4-phospho-L-aspartate + NADPH + H(+) [RHEA:24284]
Step 3 of 5: homoserine dehydrogenase (EC 1.1.1.3). Genes: A3224_06265 (A0A143HRF5)
  L-homoserine + NAD(+) = L-aspartate 4-semialdehyde + NADH + H(+) [RHEA:15757]
Step 5 of 5: threonine synthase (EC 4.2.3.1). Genes: A3224_06270 (A0A143HL90)
  O-phospho-L-homoserine + H2O = L-threonine + phosphate [RHEA:10840]
